EMBL GEMs Helcococcus sueciensis DSM 17243: 4 hydroxyphenylacetate catabolism
Organism: Helcococcus sueciensis DSM 17243
3 reactions.
The model file names no subsystems; reactions are grouped by the subsystem or pathway that their identifiers have in BiGG, VMH, KEGG or MetaCyc, so a group may be only a fragment of its pathway.

- FADH2 + O2 + 4-Hydroxyphenylacetate => FAD + H2O + 3-4-Dihydroxyphenylacetate in the cytosol. 4 hydroxyphenylacetate 3 monooxygenase FADH2 (EC 1.14.14.9), no gene assigned.
- O2 + 3-4-Dihydroxyphenylacetate => H+ + 2-Hydroxy-5-carboxymethylmuconate-Semialdehyde in the cytosol. 3 4 dihydroxyphenylacetate 2 3 dioxygenase (EC 1.13.11.15), no gene assigned.
- H+ + 5-Carboxy-2-oxohept-3-enedioate => CO2 + 2-Hydroxyhepta-2-4-dienedioate in the cytosol. 5 carboxy 2 oxohept 3 enedioate decarboxylation, no gene assigned.